Entner-Doudoroff pathway in Oleomonas cavernae

Class: Carbohydrate metabolism. Proteins placed by automatic annotation (unreviewed entries).

Member: phosphogluconate dehydratase (EC 4.2.1.12). Genes: edd (D3874_22665, A0A418WHA4)
  6-phospho-D-gluconate = 2-dehydro-3-deoxy-6-phospho-D-gluconate + H2O [RHEA:17277]
